Target: Bbip1
Organism: Mus musculus (translated from human by orthology)
Identifier: J3QMK2

Regulation collected from pathway and interaction resources:
- Ar (Androgen receptor) regulates transcription of Bbip1 [HTRIdb; PMID 20610535]
- Binding partners, no direction known: Bbs4 [HINT, IntAct; PMID 19081074, 22500027, 29039417, 31951201]